Protein homeostasis > ubiquitin-proteasome system > 26S proteasome > 20S core particle > alpha-type components > component alpha type-5
Solanum tuberosum, MapMan bin assignment (PLAZA 5.0)

Identifier: 19.2.5.1.1.5
Parent bin: Protein homeostasis > ubiquitin-proteasome system > 26S proteasome > 20S core particle > alpha-type components

Genes assigned to this bin (2):
- LOC102583874 (proteasome subunit alpha type-5)
- LOC102599627 (proteasome subunit alpha type-5)
